Clusters of the STRING functional association network
Organism: Cupriavidus basilensis
Each line gives the genes, then the name.

AJG20276.1, macB, AJG22741.1, macB-2, AJG22743.1 -> Macrolide export protein MacA, alpha-hairpin domain superfamily, and Antibiotic resistance
AJG22645.1, AJG23925.1, AJG23928.1, AJG23929.1, AJG23931.1 -> Mixed, incl. Mechanosensitive ion channel MscS, C-terminal, and Flavin reductase like domain
AJG22881.1, AJG22882.1, AJG22883.1, AJG22884.1, AJG22885.1 -> Mixed, incl. Cation efflux system CzcA/CusA/SilA/NccA/HelA/CnrA, and RND efflux pump, membrane fusion protein, barrel-sandwich domain
AJG22381.1, AJG22382.1, AJG22383.1, AJG22384.1, AJG22385.1 -> Mixed, incl. TetR transcriptional regulator CgmR-like, C-terminal domain, and Membrane fusion protein, biotin-lipoyl like domain
AJG23367.1, AJG23368.1, AJG23369.1, AJG23370.1, AJG23371.1 -> Mixed, incl. Tetracyclin repressor-like, C-terminal domain 27, and AcrB/AcrD/AcrF family
AJG24251.1, AJG24252.1, AJG24253.1, AJG24254.1, AJG24255.1 -> Peroxidases heam-ligand binding site, and HlyD family secretion protein
AJG17474.1, AJG18035.1, AJG18036.1, AJG18037.1, AJG18038.1, AJG18039.1, AJG19250.1, AJG19251.1, AJG19252.1, AJG19253.1, AJG19981.1, AJG19982.1, AJG19983.1, AJG19984.1, AJG22009.1, AJG22092.1, AJG22093.1, AJG22629.1, AJG22733.1, AJG22903.1, AJG22904.1, AJG22905.1, AJG22906.1, AJG23122.1, AJG23290.1, AJG23510.1, AJG23511.1, AJG23512.1, AJG23513.1, AJG23652.1, AJG23941.1, AJG24324.1, AJG24325.1, AJG24326.1, AJG24327.1, AJG24515.1 -> Mixed, incl. Drug resistance transporter EmrB-like, and Xenobiotic transmembrane transporter activity
AJG17474.1, AJG19250.1, AJG19251.1, AJG19252.1, AJG19253.1, AJG19981.1, AJG19982.1, AJG19983.1, AJG19984.1, AJG22009.1, AJG22092.1, AJG22093.1, AJG22629.1, AJG22733.1, AJG22903.1, AJG22904.1, AJG22905.1, AJG22906.1, AJG23122.1, AJG23290.1, AJG23652.1, AJG23941.1, AJG24515.1 -> Mixed, incl. Drug resistance transporter EmrB-like, and Xenobiotic transmembrane transporter activity
AJG17474.1, AJG19250.1, AJG19251.1, AJG19252.1, AJG19253.1, AJG19981.1, AJG19982.1, AJG19983.1, AJG19984.1, AJG22009.1, AJG22629.1, AJG22733.1, AJG23122.1, AJG23290.1, AJG23652.1, AJG23941.1, AJG24515.1 -> Mixed, incl. Drug resistance transporter EmrB-like, and Xenobiotic transmembrane transporter activity
AJG19250.1, AJG19251.1, AJG19252.1, AJG19253.1, AJG19981.1, AJG19982.1, AJG19983.1, AJG19984.1 -> Mixed, incl. Barrel-sandwich domain of CusB or HlyD membrane-fusion, and Drug resistance transporter EmrB-like
AJG22629.1, AJG22733.1, AJG23290.1, AJG23652.1, AJG23941.1, AJG24515.1 -> Mixed, incl. Export across plasma membrane, and Drug resistance transporter EmrB-like
AJG18035.1, AJG18036.1, AJG18037.1, AJG18038.1, AJG18039.1 -> Mixed, incl. Protein of unknown function DUF1656, and Para-hydroxybenzoic acid efflux pump subunit AaeB/fusaric acid resistance protein
AJG17882.1, AJG17883.1, AJG17884.1, AJG17885.1, AJG17886.1, AJG19359.1, AJG19360.1, AJG19361.1, AJG19362.1, AJG19727.1, AJG20273.1, nodI, AJG20275.1, AJG21975.1, AJG22472.1 -> Mixed, incl. ABC-2 family transporter protein, and CAAX-box protein processing
AJG17882.1, AJG17883.1, AJG17884.1, AJG17885.1, AJG17886.1 -> Mixed, incl. ABC-2 family transporter protein, and Membrane fusion protein, biotin-lipoyl like domain
AJG19727.1, AJG20273.1, nodI, AJG20275.1, AJG21975.1, AJG22472.1 -> Mixed, incl. CAAX-box protein processing, and ABC-2 type transporter
AJG20555.1, AJG20557.1, AJG20558.1, AJG20559.1, AJG20560.1 -> Mixed, incl. Tetracyclin repressor-like, C-terminal domain, and Protein-L-isoaspartate(D-aspartate) O-methyltransferase
AJG17683.1, AJG17684.1, AJG17685.1, AJG17686.1, AJG17688.1 -> Mixed, incl. 1,4-dihydroxy-2-naphthoyl-CoA thioesterase activity, and Ligase-CoA domain
AJG17630.1, AJG18246.1, AJG19335.1, crcB, AJG20619.1, AJG21481.1, AJG21482.1, AJG21483.1, AJG21484.1, AJG21774.1, AJG21775.1, AJG22190.1, AJG22593.1, AJG22594.1, AJG22595.1, AJG22596.1, AJG22597.1, AJG22598.1, AJG23699.1, AJG23707.1, AJG23708.1, AJG23709.1, AJG23710.1, AJG24315.1, AJG24316.1, AJG24635.1, AJG24636.1, AJG24640.1, AJG24641.1, AJG24642.1, AJG24643.1, AJG24644.1, AJG24645.1, AJG24646.1, AJG24647.1 -> Mixed, incl. Copper ion binding, and ATPase-coupled cation transmembrane transporter activity
AJG17630.1, AJG18246.1, AJG19335.1, AJG20619.1, AJG21481.1, AJG21482.1, AJG21483.1, AJG21484.1, AJG21774.1, AJG21775.1, AJG23699.1, AJG23708.1, AJG23709.1, AJG23710.1, AJG24315.1, AJG24316.1, AJG24635.1, AJG24636.1, AJG24640.1, AJG24641.1, AJG24642.1, AJG24643.1, AJG24644.1, AJG24645.1, AJG24646.1, AJG24647.1 -> Mixed, incl. Copper ion binding, and P-type ATPase, subfamily IB
AJG17630.1, AJG19335.1, AJG20619.1, AJG21481.1, AJG21482.1, AJG21483.1, AJG21484.1, AJG21774.1, AJG21775.1, AJG23699.1, AJG23708.1, AJG23709.1, AJG23710.1, AJG24640.1, AJG24641.1, AJG24642.1, AJG24643.1, AJG24644.1, AJG24645.1, AJG24646.1, AJG24647.1 -> Mixed, incl. Copper ion binding, and P-type ATPase, subfamily IB
AJG17630.1, AJG23708.1, AJG23709.1, AJG23710.1, AJG24641.1, AJG24642.1, AJG24643.1, AJG24644.1, AJG24645.1, AJG24646.1, AJG24647.1 -> Copper ion binding, and Copper binding periplasmic protein CusF
AJG23708.1, AJG23709.1, AJG23710.1, AJG24644.1, AJG24645.1, AJG24646.1 -> Multicopper oxidase, and Copper binding periplasmic protein CusF
AJG19335.1, AJG20619.1, AJG21481.1, AJG21482.1, AJG21483.1, AJG21484.1, AJG21774.1, AJG21775.1, AJG23699.1, AJG24640.1 -> Mixed, incl. P-type ATPase, subfamily IB, and Cation efflux family
AJG20619.1, AJG21483.1, AJG21484.1, AJG23699.1, AJG24640.1 -> Heavy metal-associated domain, HMA, and YHS domain
AJG22594.1, AJG22595.1, AJG22596.1, AJG22597.1, AJG22598.1 -> ChrB, C-terminal domain, and Chromate transporter, long chain
AJG17503.1, AJG18194.1, AJG18226.1, AJG18256.1, AJG18648.1, AJG18731.1, AJG19809.1, AJG20427.1, corA, AJG21239.1, AJG21365.1, AJG21618.1, AJG22288.1, AJG22976.1, AJG23190.1, AJG23191.1, AJG23251.1, AJG23376.1, AJG23377.1, AJG23378.1, AJG23379.1, AJG23380.1, AJG23381.1, AJG23622.1, AJG23623.1, AJG23624.1, AJG23625.1, AJG23816.1, AJG24190.1, AJG24649.1, AJG24650.1, AJG24651.1 -> Mixed, incl. Protein tyrosine phosphatase activity, and Metal ion transmembrane transporter activity
AJG18194.1, AJG18256.1, AJG18648.1, AJG18731.1, AJG19809.1, AJG21365.1, AJG21618.1, AJG22288.1, AJG23251.1, AJG23376.1, AJG23377.1, AJG23378.1, AJG23379.1, AJG23380.1, AJG23381.1, AJG23816.1, AJG24190.1 -> Mixed, incl. Protein tyrosine phosphatase activity, and ArsC family
AJG18194.1, AJG18256.1, AJG18648.1, AJG18731.1, AJG19809.1, AJG21365.1, AJG21618.1, AJG23251.1, AJG23816.1, AJG24190.1 -> Protein tyrosine phosphatase activity, and ArsC family
AJG18194.1, AJG18256.1, AJG18648.1, AJG21618.1, AJG24190.1 -> Protein tyrosine phosphatase activity
AJG18731.1, AJG19809.1, AJG21365.1, AJG23251.1, AJG23816.1 -> ArsC family, and Thioredoxin
AJG21077.1, AJG21078.1, AJG21079.1, AJG21301.1, AJG22199.1, AJG22200.1, AJG22201.1, AJG22202.1, AJG22203.1, AJG22204.1, AJG22205.1, AJG22206.1, AJG24864.1, AJG24865.1, AJG24866.1, AJG24867.1 -> Mixed, incl. Phenylacetate catabolic process, and HTH-type transcriptional repressor KstR2, C-terminal
AJG23377.1, AJG23378.1, AJG23379.1, AJG23380.1, AJG23381.1 -> Mixed, incl. Aquaporin-like, and Chromate transporter, long chain
AJG17503.1, AJG18226.1, AJG20427.1, corA, AJG21239.1, AJG22976.1, AJG23190.1, AJG23191.1, AJG23622.1, AJG23623.1, AJG23624.1, AJG23625.1 -> Mixed, incl. CorA, cytoplasmic domain, and Cation efflux family
AJG17503.1, AJG18226.1, AJG20427.1, corA, AJG21239.1, AJG22976.1 -> CorA, cytoplasmic domain, and Metal ion:proton antiporter activity
AJG21077.1, AJG21078.1, AJG21079.1, AJG22200.1, AJG22201.1, AJG22202.1, AJG22203.1, AJG22204.1, AJG22205.1, AJG22206.1 -> Phenylacetate catabolic process, and Flavoprotein pyridine nucleotide cytochrome reductase
AJG17770.1, AJG18432.1, AJG20325.1, AJG20395.1, AJG20396.1, AJG20397.1, AJG20398.1, AJG20402.1, AJG20403.1, AJG20404.1, AJG20405.1, AJG20406.1, AJG20407.1, AJG20409.1, AJG20729.1, AJG20982.1, AJG20983.1, AJG22085.1, AJG22869.1, AJG22870.1, AJG22871.1, AJG22872.1, AJG23263.1, AJG23264.1, AJG23265.1, AJG23266.1, AJG23300.1, AJG23649.1, AJG23740.1, AJG23741.1, AJG23742.1, AJG23745.1, AJG23746.1, AJG23747.1, AJG24155.1, AJG24770.1, AJG24771.1, AJG24772.1, AJG24986.1, AJG24987.1, AJG24988.1, AJG24989.1 -> Mixed, incl. TonB dependent receptor, and FecR, N-terminal
AJG18432.1, AJG20395.1, AJG20396.1, AJG20397.1, AJG20398.1, AJG20402.1, AJG20403.1, AJG20404.1, AJG20405.1, AJG20406.1, AJG20407.1, AJG20409.1, AJG20729.1, AJG20982.1, AJG20983.1, AJG22085.1, AJG22869.1, AJG22870.1, AJG22871.1, AJG22872.1, AJG23263.1, AJG23264.1, AJG23265.1, AJG23266.1, AJG23649.1, AJG23740.1, AJG23741.1, AJG23742.1, AJG23745.1, AJG23746.1, AJG23747.1, AJG24155.1, AJG24770.1, AJG24771.1, AJG24772.1 -> Mixed, incl. TonB-dependent siderophore receptor, and FecR, N-terminal
AJG20395.1, AJG20396.1, AJG20397.1, AJG20398.1, AJG20402.1, AJG20403.1, AJG20404.1, AJG20405.1, AJG20406.1, AJG20407.1, AJG20409.1, AJG20729.1, AJG22085.1, AJG22869.1, AJG22870.1, AJG22871.1, AJG22872.1, AJG23263.1, AJG23264.1, AJG23265.1, AJG23266.1, AJG23649.1, AJG23740.1, AJG23741.1, AJG23742.1, AJG23745.1, AJG23746.1, AJG23747.1, AJG24155.1 -> Mixed, incl. TonB dependent receptor, and FecR, N-terminal
AJG20396.1, AJG20397.1, AJG20398.1, AJG22085.1, AJG22869.1, AJG22870.1, AJG22871.1, AJG22872.1, AJG23263.1, AJG23264.1, AJG23265.1, AJG23266.1, AJG23649.1, AJG23740.1, AJG23741.1, AJG23742.1, AJG23745.1, AJG23746.1, AJG23747.1, AJG24155.1 -> Mixed, incl. TonB-dependent siderophore receptor, and FecR, N-terminal
AJG20396.1, AJG20397.1, AJG20398.1, AJG22085.1, AJG23263.1, AJG23264.1, AJG23265.1, AJG23266.1, AJG23745.1, AJG23746.1, AJG23747.1 -> Mixed, incl. FecR, N-terminal, and Secretin/TonB, short N-terminal domain
